A KEGG organism pathway
Organism: Candidatus Hamiltonella defensa (Acyrthosiphon pisum) (Prokaryotes > Bacteria > Enterobacteria > Williamhamiltonella)
Genes are placed on KEGG's reference pathway by orthology. The organism may not use every step.

Reactions
  Propanoyl phosphate <=> Propanoyl-CoA. Propanoyl-CoA + Orthophosphate <=> Propanoyl phosphate + CoA (R00921, EC 2.3.1.8). Catalysed by phosphate acetyltransferase: pta (HDEF_1643).
  Enzyme N6-(dihydrolipoyl)lysine => Enzyme N6-(lipoyl)lysine. Enzyme N6-(dihydrolipoyl)lysine + NAD+ <=> Enzyme N6-(lipoyl)lysine + NADH + H+ (R07618, EC 1.8.1.4). Catalysed by dihydrolipoyl dehydrogenase: lpd_2 (HDEF_2042).
  Propanoate <=> Propanoyl phosphate. ATP + Propanoate <=> ADP + Propanoyl phosphate (R01353, EC 2.7.2.1). Catalysed by acetate kinase: ackA (HDEF_1644).
  Acetyl-CoA => Malonyl-CoA. ATP + Acetyl-CoA + HCO3- <=> ADP + Orthophosphate + Malonyl-CoA (R00742, EC 6.4.1.2). Catalysed by acetyl-CoA carboxylase, biotin carboxylase subunit: accC (HDEF_0072); acetyl-CoA carboxylase carboxyl transferase subunit alpha: accA (HDEF_0208); acetyl-CoA carboxylase carboxyl transferase subunit beta: accD (HDEF_0784); acetyl-CoA carboxylase biotin carboxyl carrier protein: accB (HDEF_0073).
  Succinate <=> Succinyl-CoA. ATP + Succinate + CoA <=> ADP + Orthophosphate + Succinyl-CoA (R00405, EC 6.2.1.5). Catalysed by succinyl-CoA synthetase alpha subunit: sucD (HDEF_1890); succinyl-CoA synthetase beta subunit: sucC (HDEF_1889).

This pathway is Propanoate metabolism - Candidatus Hamiltonella defensa (Acyrthosiphon pisum).
KEGG pathway hde00640
Class: Metabolism > Carbohydrate metabolism
